Glutathione metabolism in Marinobacter santoriniensis NKSG1

Class: Sulfur metabolism. Proteins placed by automatic annotation (unreviewed entries).

Member: gamma-glutamyltransferase (EC 2.3.2.2); glutathione gamma-glutamate hydrolase (EC 3.4.19.13). Genes: MSNKSG1_04431 (M7CSF9)
  an N-terminal (5-L-glutamyl)-[peptide] + an alpha-amino acid = 5-L-glutamyl amino acid + an N-terminal L-alpha-aminoacyl-[peptide] [RHEA:23904]
  glutathione + H2O = L-cysteinylglycine + L-glutamate [RHEA:28807]
  an S-substituted glutathione + H2O = an S-substituted L-cysteinylglycine + L-glutamate [RHEA:59468]
